Organism: Hordeum vulgare
Source: MapMan bin assignment (PLAZA 5.0)

Genes assigned to this bin (2):
- Horvu_MOREX_7H01G166500
- Horvu_MOREX_7H01G238200

MapMan bin: External stimuli response > damage > Pep-elicitor peptide receptor kinase (PEPR)
Identifier: 26.8.2
Parent bin: External stimuli response > damage
